One subsystem of EMBL GEMs Patulibacter minatonensis DSM 18081, a genome-scale metabolic model of Patulibacter minatonensis DSM 18081: 5 reactions and 3 genes.
The model file names no subsystems; reactions are grouped by the subsystem or pathway that their identifiers have in BiGG, VMH, KEGG or MetaCyc, so a group may be only a fragment of its pathway.

reaction | equation | compartment | EC | gene rule | PMID
Catechol 2 3 dioxygenase | O2 + Catechol => 2-Hydroxymuconate semialdehyde | cytosol | 1.13.11.2 | - | -
2 Hydroxymuconate semialdehyde | H2O + NAD+ + 2-Hydroxymuconate semialdehyde => 3 H+ + NADH + 2-Hydroxymuconate | cytosol | 1.2.1.85 | WP_026911538.1 | -
4 oxalocrotonate tautomerase | 2-Hydroxymuconate <=> 4-oxalocrotonate | cytosol | 5.3.2.6 | - | -
4 oxalocrotonate decarboxylase | H+ + 4-oxalocrotonate => CO2 + 2-Oxopent-4-enoate | cytosol | - | WP_036727838.1 | -
2 hydroxymuconic semi aldehyde | H2O + 2-Hydroxymuconate semialdehyde => Formate + 2 H+ + 2-Oxopent-4-enoate | cytosol | 3.7.1.9 | WP_026912691.1 | -

Subsystem: Aromatic Compounds Degradation, Toluene Pathway